Phosphatidylethanolamine biosynthesis in Bacteroides faecichinchillae

Class: Phospholipid metabolism. Proteins placed by automatic annotation (unreviewed entries).

Sub-pathway: phosphatidylethanolamine from CDP-diacylglycerol
Step 2 of 2: phosphatidylserine decarboxylase (EC 4.1.1.65). Genes: psd (SAMN05444349_10685, A0A1M4WF81)
  a 1,2-diacyl-sn-glycero-3-phospho-L-serine + H(+) = a 1,2-diacyl-sn-glycero-3-phosphoethanolamine + CO2 [RHEA:20828]
